Organism: Haloechinothrix aidingensis. Proteins placed by automatic annotation (unreviewed entries).

Other members. Genes: H0B56_09135 (A0A838A9X5)

Pathway: acetoin degradation (ketone degradation) in Haloechinothrix aidingensis.
